Pathway: Histidine metabolism - Bifidobacterium pseudocatenulatum
KEGG pathway bpsc00340
Organism: Bifidobacterium pseudocatenulatum (Prokaryotes > Bacteria > Actinomycetota > Bifidobacterium)
The steps and any description are KEGG's general ones. This genome's genes are matched to them by orthology.
Class: Metabolism > Amino acid metabolism

## Histidine biosynthesis, PRPP => histidine (module M00026, partly present)
1) 5-Phospho-alpha-D-ribose 1-diphosphate <=> 1-(5-Phospho-D-ribosyl)-ATP. 1-(5-Phospho-D-ribosyl)-ATP + Diphosphate <=> ATP + 5-Phospho-alpha-D-ribose 1-diphosphate (R01071, EC 2.4.2.17). Catalysed by ATP phosphoribosyltransferase: BBPC_0982.
2) 1-(5-Phospho-D-ribosyl)-ATP => Phosphoribosyl-AMP. 1-(5-Phospho-D-ribosyl)-ATP + H2O <=> Phosphoribosyl-AMP + Diphosphate (R04035, EC 3.6.1.31). Catalysed by phosphoribosyl-ATP pyrophosphohydrolase: BBPC_0983.
3) Phosphoribosyl-AMP => 5-(5-Phospho-D-ribosylaminoformimino)-1-(5-phosphoribosyl)-imidazole-4-carboxamide. Phosphoribosyl-AMP + H2O <=> 5-(5-Phospho-D-ribosylaminoformimino)-1-(5-phosphoribosyl)-imidazole-4-carboxamide (R04037, EC 3.5.4.19). Catalysed by phosphoribosyl-AMP cyclohydrolase: BBPC_0989.
4) 5-(5-Phospho-D-ribosylaminoformimino)-1-(5-phosphoribosyl)-imidazole-4-carboxamide <=> N-(5'-Phospho-D-1'-ribulosylformimino)-5-amino-1-(5''-phospho-D-ribosyl)-4-imidazolecarboxamide (R04640, EC 5.3.1.16). Catalysed by phosphoribosyl isomerase A: BBPC_1296.
5) N-(5'-Phospho-D-1'-ribulosylformimino)-5-amino-1-(5''-phospho-D-ribosyl)-4-imidazolecarboxamide => D-erythro-1-(Imidazol-4-yl)glycerol 3-phosphate. N-(5'-Phospho-D-1'-ribulosylformimino)-5-amino-1-(5''-phospho-D-ribosyl)-4-imidazolecarboxamide + L-Glutamine <=> D-erythro-1-(Imidazol-4-yl)glycerol 3-phosphate + 1-(5'-Phosphoribosyl)-5-amino-4-imidazolecarboxamide + L-Glutamate (R04558, EC 4.3.2.10). Catalysed by imidazole glycerol-phosphate synthase subunit HisF: BBPC_0990; imidazole glycerol-phosphate synthase subunit HisH: BBPC_1297.
6) D-erythro-1-(Imidazol-4-yl)glycerol 3-phosphate => 3-(Imidazol-4-yl)-2-oxopropyl phosphate. D-erythro-1-(Imidazol-4-yl)glycerol 3-phosphate <=> 3-(Imidazol-4-yl)-2-oxopropyl phosphate + H2O (R03457, EC 4.2.1.19). Catalysed by imidazoleglycerol-phosphate dehydratase: BBPC_1299.
7) 3-(Imidazol-4-yl)-2-oxopropyl phosphate <=> L-Histidinol phosphate. L-Histidinol phosphate + 2-Oxoglutarate <=> 3-(Imidazol-4-yl)-2-oxopropyl phosphate + L-Glutamate (R03243, EC 2.6.1.9). Catalysed by histidinol-phosphate aminotransferase: BBPC_1300.
8) L-Histidinol phosphate => L-Histidinol. Reaction R03013. No gene is listed for this step.
9) L-Histidinol => L-Histidinal. L-Histidinol + NAD+ <=> L-Histidinal + NADH + H+ (R03012, EC 1.1.1.23). Catalysed by histidinol dehydrogenase: BBPC_1301.
10) L-Histidinal => L-Histidine. L-Histidinal + H2O + NAD+ <=> L-Histidine + NADH + H+ (R01163, EC 1.1.1.23). Catalysed by histidinol dehydrogenase: BBPC_1301.

## Further reactions
  L-Glutamate + L-Cysteine => gamma-L-Glutamyl-L-cysteine. ATP + L-Glutamate + L-Cysteine <=> ADP + Orthophosphate + gamma-L-Glutamyl-L-cysteine (R00894, EC 6.3.2.2). Catalysed by glutamate---cysteine ligase: BBPC_1392.

## Compounds on the reference map, across all species
L-Glutamate; 2-Oxoglutarate; L-Aspartate; L-Cysteine; 5-Phospho-alpha-D-ribose 1-diphosphate; L-Histidine; Carnosine; Histamine; N-Formimino-L-glutamate; gamma-L-Glutamyl-L-cysteine; Urocanate; L-Histidinol; N-Formyl-L-aspartate; N-Formyl-L-glutamate; L-Histidinol phosphate; N(pi)-Methyl-L-histidine; beta-Alanyl-N(pi)-methyl-L-histidine; 3-(Imidazol-4-yl)-2-oxopropyl phosphate; L-Histidinal; 1-(5-Phospho-D-ribosyl)-ATP; Phosphoribosyl-AMP; Imidazole-4-acetate; Imidazol-5-yl-pyruvate; N-Formimino-L-aspartate; 4-Imidazolone-5-propanoate; 1-(5-Phosphoribosyl)imidazole-4-acetate; D-erythro-1-(Imidazol-4-yl)glycerol 3-phosphate; 1-(5'-Phosphoribosyl)-5-amino-4-imidazolecarboxamide; 5-(5-Phospho-D-ribosylaminoformimino)-1-(5-phosphoribosyl)-imidazole-4-carboxamide; N-(5'-Phospho-D-1'-ribulosylformimino)-5-amino-1-(5''-phospho-D-ribosyl)-4-imidazolecarboxamide; N-Methylhistamine; Imidazole-4-acetaldehyde; (1-Ribosylimidazole)-4-acetate; 4-Imidazolone-5-acetate; 4-(beta-Acetylaminoethyl)imidazole; Hydantoin-5-propionate; Imidazole lactate; Ergothioneine; Thiourocanic acid; 4-Oxoglutaramate; Hercynine; Methylimidazole acetaldehyde; Methylimidazoleacetic acid; N-Carbamyl-L-glutamate; Isoglutamine; Formylisoglutamine; Dihydrourocanate; S-(Hercyn-2-yl)-L-cysteine S-oxide; gamma-L-Glutamyl-S-(hercyn-2-yl)-L-cysteine S-oxide

## Related pathways
  Pentose phosphate pathway; Purine metabolism; Alanine, aspartate and glutamate metabolism
